Organism: Phyllostachys edulis
Source: MosobambooCyc enzyme list, placed on PMN pathways by enzyme name (computationally predicted pathway/genome database)

Reaction steps:
1. D-serine => 2-aminoprop-2-enoate + H2O
   enzyme: D-serine ammonia-lyase (pyruvate-forming), encoded by PH02Gene27494
2. 2-aminoprop-2-enoate => 2-iminopropanoate (spontaneous)
3. 2-iminopropanoate + H2O => pyruvate + ammonium (EC 3.5.99.10; spontaneous)
   enzyme: 2-iminopropanoate deaminase, encoded by PH02Gene44118, PH02Gene47660, PH02Gene33116

Genes (4): PH02Gene27494, PH02Gene44118, PH02Gene47660, PH02Gene33116

The pathway described above is: D-serine degradation

Identifier: PWY0-1535
Pathway class: D-Amino Acid Degradation
Part of: D-serine metabolism
Linked pathways: D-serine -> serine racemization
Evidence in the reference record: experimental
